Pathway: Biosynthesis of various plant secondary metabolites - Turicibacter sanguinis
KEGG pathway tsg00999
Organism: Turicibacter sanguinis (Prokaryotes > Bacteria > other Bacillota > Turicibacter)
Derived from the reference map by orthology, which does not show that the pathway is active here.
Class: Metabolism > Biosynthesis of other secondary metabolites

Reactions
L-Methionine => S-Adenosyl-L-methionine. Orthophosphate + Diphosphate + S-Adenosyl-L-methionine <=> ATP + L-Methionine + H2O (R00177, EC 2.5.1.6). Catalysed by S-adenosylmethionine synthetase: HLK68_06740, HLK68_12685.
cis-beta-D-Glucosyl-2-hydroxycinnamate => cis-2-Hydroxycinnamate. cis-beta-D-Glucosyl-2-hydroxycinnamate + H2O <=> cis-2-Hydroxycinnamate + D-Glucose (R04998, EC 3.2.1.21). Catalysed by beta-glucosidase: HLK68_06115.
